Pentose phosphate pathway in Cellulosimicrobium cellulans PSBB019

Genome GCF_002162335.1 (Actinomycetota); 7 of 8 orthologous groups present.

- Zwf, Glucose-6-phosphate dehydrogenase (COG0364; EC 1.1.1.49): CBR64_RS19125 (WP_047232815.1, 513 aa)
  D-glucose 6-phosphate + NADP(+) = 6-phospho-D-glucono-1,5-lactone + NADPH + H(+)
- Pgl, 6-phosphogluconolactonase (COG0363; EC 3.1.1.31): CBR64_RS08465 (WP_087470544.1, 260 aa), CBR64_RS19135 (WP_087472151.1, 262 aa)
  6-phospho-D-glucono-1,5-lactone + H2O = 6-phospho-D-gluconate + H(+)
- Gnd, 6-phosphogluconate dehydrogenase (COG0362; EC 1.1.1.44): CBR64_RS17655 (WP_087471924.1, 478 aa)
  6-phospho-D-gluconate + NADP(+) = D-ribulose 5-phosphate + CO2 + NADPH
- Rpe, Ribulose-5-phosphate 3-epimerase (COG0036; EC 5.1.3.1): CBR64_RS07495 (WP_087470401.1, 220 aa), CBR64_RS18355 (WP_087472032.1, 222 aa)
  D-ribulose 5-phosphate = D-xylulose 5-phosphate
- RpiB, Ribose 5-phosphate isomerase B (COG0698; EC 5.3.1.6): CBR64_RS16035 (WP_087471678.1, 153 aa)
  aldehydo-D-ribose 5-phosphate = D-ribulose 5-phosphate
- TktA, Transketolase (COG0021; EC 2.2.1.1): CBR64_RS19115 (WP_087472148.1, 720 aa)
  D-sedoheptulose 7-phosphate + D-glyceraldehyde 3-phosphate = aldehydo-D-ribose 5-phosphate + D-xylulose 5-phosphate
- TalB, Transaldolase (COG0176; EC 2.2.1.2): CBR64_RS07460 (WP_087470394.1, 215 aa), CBR64_RS19120 (WP_087472149.1, 379 aa)
  D-sedoheptulose 7-phosphate + D-glyceraldehyde 3-phosphate = D-erythrose 4-phosphate + beta-D-fructose 6-phosphate
Not found in this genome: RpiA (COG0120)
